# Vibrio cholerae infection - Apodemus sylvaticus (European woodmouse)
KEGG pathway asyl05110
Organism: Apodemus sylvaticus (European woodmouse) (Eukaryotes > Animals > Mammals > Rodents)
The steps and any description are KEGG's general ones. This genome's genes are matched to them by orthology.
Class: Human Diseases > Infectious disease: bacterial

Interactions and regulation (reference wiring, genes placed by orthology):
* Key: -> activation, -| inhibition, => induced expression, =| repressed expression, --- binding, -+- dissociation, ..> indirect effect, -/- lost interaction, ... state change.
* Atp6v1a group (Atp6v1a, Atp6v1b2, Atp6v1b1, Atp6v1c1, Atp6v1c2, Atp6v1d, Atp6v1e1, Atp6v1e2, Atp6v1f, Atp6v1g2, Atp6v1g1, Atp6v1g3, Atp6v0e2, Atp6v0e1, Atp6v0a2, Atp6v0a4, Tcirg1, Atp6v0a1, Atp6v0d1, Atp6v0d2, Atp6v1h, Atp6ap1, Atp6v0c, Atp6v0b, 127675296 [ATPeV0C]) -> H+ (phosphorylation)
* Ero1a -> Pdia4
* 127684725 [GNAS]/127686338 [GNAS]/127686341 [GNAS] -> Adcy3/Adcy9
* Kcnq1 -> Potassium cation (phosphorylation)
* Kcnq1 -> Prkaca/Prkacb; Slc12a2; Adcy3/Adcy9 (phosphorylation) via 3',5'-Cyclic AMP
* Prkaca/Prkacb -> Adcy3/Adcy9 (phosphorylation) via 3',5'-Cyclic AMP
* Prkaca/Prkacb -> Cftr (phosphorylation)
* Cftr -> Cl- (phosphorylation)
* Slc12a2 -> Potassium cation; Sodium cation; Cl- (phosphorylation)
* Slc12a2 -> Prkaca/Prkacb; Adcy3/Adcy9 (phosphorylation) via 3',5'-Cyclic AMP
* Prkca -> Plcg1/Plcg2 (phosphorylation) via Diacylglycerol
* Prkca -> Actb/Actg1 (phosphorylation)

Genes:
* Plcg1 (127686195): phosphatidylinositol phospholipase C, gamma-1 [K01116; EC 3.1.4.11]
* Atp6v1h (127680505): V-type H+-transporting ATPase subunit H [K02144]
* Atp6v1a (127666342): V-type H+-transporting ATPase subunit A [K02145; EC 7.1.2.2]
* Atp6v0d1 (127671528): V-type H+-transporting ATPase subunit d [K02146]
* Atp6v0d2 (127679836): V-type H+-transporting ATPase subunit d [K02146]
* Atp6v1b2 (127668932): (RefSeq) V-type proton ATPase subunit B, brain isoform [K02147]
* Atp6v1b1 (127678846): (RefSeq) V-type proton ATPase subunit B, kidney isoform [K02147]
* Atp6v1c1 (127667513): V-type H+-transporting ATPase subunit C [K02148]
* Atp6v1c2 (127687449): V-type H+-transporting ATPase subunit C [K02148]
* Atp6v1d (127687203): V-type H+-transporting ATPase subunit D [K02149]
* Atp6v1e1 (127679135): V-type H+-transporting ATPase subunit E [K02150]
* Atp6v1e2 (127686767): V-type H+-transporting ATPase subunit E [K02150]
* Atp6v1f (127678417): V-type H+-transporting ATPase subunit F [K02151]
* Atp6v1g2 (127669927): V-type H+-transporting ATPase subunit G [K02152]
* Atp6v1g1 (127680869): V-type H+-transporting ATPase subunit G [K02152]
* Atp6v1g3 (127697509): V-type H+-transporting ATPase subunit G [K02152]
* Atp6v0e2 (127677433): V-type H+-transporting ATPase subunit e [K02153]
* Atp6v0e1 (127694152): V-type H+-transporting ATPase subunit e [K02153]
* Atp6v0a2 (127672415): (RefSeq) V-type proton ATPase 116 kDa subunit a 2 [K02154]
* Atp6v0a4 (127677387): (RefSeq) V-type proton ATPase 116 kDa subunit a 4 isoform X1 [K02154]
* Tcirg1 (127693261): (RefSeq) V-type proton ATPase 116 kDa subunit a 3 [K02154]
* Atp6v0a1 (127695497): (RefSeq) V-type proton ATPase 116 kDa subunit a 1 isoform X1 [K02154]
* 127675296: V-type H+-transporting ATPase 16kDa proteolipid subunit [K02155]
* Atp6v0c (127694679): V-type H+-transporting ATPase 16kDa proteolipid subunit [K02155]
* Prkca (127693343): classical protein kinase C alpha type [K02677; EC 2.7.11.13]
* Atp6v0b (127681159): V-type H+-transporting ATPase 21kDa proteolipid subunit [K03661]
* Atp6ap1 (127674319): V-type H+-transporting ATPase S1 subunit [K03662]
* Prkaca (127671704): (RefSeq) cAMP-dependent protein kinase catalytic subunit alpha [K04345; EC 2.7.11.11]
* Prkacb (127682569): (RefSeq) cAMP-dependent protein kinase catalytic subunit beta isoform X1 [K04345; EC 2.7.11.11]
* 127684725: neuroendocrine secretory protein 55 [K04632]
* 127686338: guanine nucleotide-binding protein G(s) subunit alpha isoforms XLas [K04632]
* 127686341: guanine nucleotide-binding protein G(s) subunit alpha isoform X1 [K04632]
* Kcnq1 (127693722): potassium voltage-gated channel KQT-like subfamily member 1 [K04926]
* Cftr (127678380): cystic fibrosis transmembrane conductance regulator [K05031; EC 5.6.1.6]
* Actb (127672380): (RefSeq) actin, cytoplasmic 1 [K05692]
* Actg1 (127693448): (RefSeq) actin, cytoplasmic 2 [K05692]
* Plcg2 (127671978): phosphatidylinositol phospholipase C, gamma-2 [K05859; EC 3.1.4.11]
* Tjp2 (127688902): tight junction protein 2 [K06098]
* Arf1 (127693368): (RefSeq) ADP-ribosylation factor 1 [K07937]
* 127694642: ADP-ribosylation factor 2 [K07937]
* Adcy3 (127687495): adenylate cyclase 3 [K08043; EC 4.6.1.1]
* Adcy9 (127694074): adenylate cyclase 9 [K08049; EC 4.6.1.1]
* Sec61b (127680785): protein transport protein SEC61 subunit beta [K09481]
* Pdia4 (127678566): protein disulfide-isomerase A4 [K09582; EC 5.3.4.1]
* Kdelr3 (127668175): ER lumen protein retaining receptor [K10949]
* Kdelr1 (127668904): ER lumen protein retaining receptor [K10949]
* Kdelr2 (127672754): ER lumen protein retaining receptor [K10949]
* Ero1a (127691699): ERO1-like protein alpha [K10950; EC 1.8.4.-]
* Slc12a2 (127663588): solute carrier family 12 (sodium/potassium/chloride transporter), member 2 [K10951]
* Sec61a2 (127665271): protein transport protein SEC61 subunit alpha [K10956]
* Sec61a1 (127678925): protein transport protein SEC61 subunit alpha [K10956]
